Organism: Elaeis guineensis
Source: OilpalmCyc enzyme list, placed on PMN pathways by enzyme name (computationally predicted pathway/genome database)

Steps:
1. a 5,10-methylenetetrahydrofolate + 3-methyl-2-oxobutanoate + H2O => 2-dehydropantoate + a tetrahydrofolate (EC 2.1.2.11)
   enzyme: 3-methyl-2-oxobutanoate hydroxymethyltransferase, encoded by p5.00_sc00050_p0104, p5.00_sc00001_p0377
2. 2-dehydropantoate + NADPH + H+ => (R)-pantoate + NADP+ (EC 1.1.1.169)
   no enzyme is linked to this step in the database
3. β-alanine + (R)-pantoate + ATP => H+ + (R)-pantothenate + diphosphate + AMP (EC 6.3.2.1)
   enzyme: pantothenate synthetase, encoded by p5.00_sc01220_p0001
4. (R)-pantothenate + ATP => H+ + (R)-4'-phosphopantothenate + ADP (EC 2.7.1.33)
   enzyme: pantothenate kinase, encoded by p5.00_sc00063_p0015, p5.00_sc00004_p0298, p5.00_sc00036_p0178

Genes (6): p5.00_sc00050_p0104, p5.00_sc00001_p0377, p5.00_sc01220_p0001, p5.00_sc00063_p0015, p5.00_sc00004_p0298, p5.00_sc00036_p0178

This is the pathway phosphopantothenate biosynthesis I

Identifier: PANTO-PWY
Synonyms: vitamin B5 biosynthesis
Pathway class: Phosphopantothenate Biosynthesis
Linked pathways: β-alanine -> β Alanine Biosynthesis; (R)-4'-phosphopantothenate -> coenzyme A biosynthesis I (prokaryotic); L-valine -> L-valine biosynthesis; (R)-4'-phosphopantothenate -> coenzyme A biosynthesis I (prokaryotic); 3-methyl-2-oxobutanoate -> L-valine biosynthesis
Evidence in the reference record: experimental

Summary (from the reference record of this pathway):
Pantothenate (vitamin B5) is the universal precursor for the synthesis of the 4'-phosphopantetheine moiety of coenzyme A and acyl carrier protein. Only plants and microorganisms can synthesize pantothenate de novo. In contrast to the bacterial biosynthesis of pantothenate (phosphopantothenate biosynthesis I), plant pathways for pantothenate formation are incomplete. Feeding studies in Pisum sativum leaf discs support the existence of a similar biosynthesis pathway of pantothenate via pantoate: when fed with [14C]valine, the radiolabel was incorporated into α-oxoisovalerate, oxopantoate and pantoate. A number of enzymes involved in pantothenate biosynthesis have recently been studied in Arabidopsis through complementation experiments using E.coli pantothenate biosynthetic mutants [PMID 14675432]. The origin of plant β-alanine is uncertain but appears to be different from that of bacteria which synthesize it from L-aspartate. Instead plants seem to produce β-alanine from a variety of other sources, like polyamines, uracil and propionate (see β-alanine biosynthesis II).
